Organism: Mus musculus (translated from human by orthology)
Evidence: text mining, prediction, high-throughput screens or automatic expansion of pathway diagrams; not curated as such by hand

Text-mined or predicted regulation:
- Lyn (Tyrosine-protein kinase Lyn) acts on [this gene product] [NetworKIN; PMID 17570479]
- Transcription factors without a cited paper, each regulates transcription of [this gene product]: Elk4, Gabpa [ENCODE-proximal]
- Phosphorylation at Tyr124 by Lyn [KEA; PMID 17570479]

Target: Stoml2
Identifier: Q99JB2
Protein name: Stomatin-like protein 2, mitochondrial